Arginine and proline metabolism - Psychrobacter cibarius
KEGG pathway pcia00330
Organism: Psychrobacter cibarius (Prokaryotes > Bacteria > other Gammaproteobacteria > Psychrobacter)
Projected from a reference pathway through KEGG orthologs, so not all of it need apply to this organism.
Class: Metabolism > Amino acid metabolism

Proline biosynthesis, glutamate => proline (module M00015, complete in this genome):
1) L-Glutamate => L-Glutamyl 5-phosphate. ATP + L-Glutamate <=> ADP + L-Glutamyl 5-phosphate (R00239, EC 2.7.2.11). Catalysed by glutamate 5-kinase: proB (Q6344_04200).
2) L-Glutamyl 5-phosphate => L-Glutamate 5-semialdehyde. L-Glutamate 5-semialdehyde + Orthophosphate + NADP+ <=> L-Glutamyl 5-phosphate + NADPH + H+ (R03313, EC 1.2.1.41). Catalysed by glutamate-5-semialdehyde dehydrogenase: Q6344_01920.
3) L-Glutamate 5-semialdehyde <=> (S)-1-Pyrroline-5-carboxylate. L-Glutamate 5-semialdehyde <=> (S)-1-Pyrroline-5-carboxylate + H2O (R03314). Non-enzymatic.
4) (S)-1-Pyrroline-5-carboxylate <=> L-Proline. L-Proline + NADP+ <=> (S)-1-Pyrroline-5-carboxylate + NADPH + H+ (R01251, EC 1.5.1.2). Catalysed by pyrroline-5-carboxylate reductase: proC (Q6344_01055).

Proline degradation, proline => glutamate (module M00970, complete in this genome):
1) L-Proline => (S)-1-Pyrroline-5-carboxylate. L-Proline + Quinone <=> (S)-1-Pyrroline-5-carboxylate + Hydroquinone (R01253, EC 1.5.5.2). Catalysed by RHH-type transcriptional regulator, proline utilization regulon repressor / proline dehydrogenase / delta 1-pyrroline-5-carboxylate dehydrogenase: putA (Q6344_05920).
2) (S)-1-Pyrroline-5-carboxylate <=> L-Glutamate 5-semialdehyde. L-Glutamate 5-semialdehyde <=> (S)-1-Pyrroline-5-carboxylate + H2O (R03314). Non-enzymatic.
3) L-Glutamate 5-semialdehyde => L-Glutamate. L-Glutamate 5-semialdehyde + NADP+ + H2O <=> L-Glutamate + NADPH + H+ (R13148, EC 1.2.1.88). Catalysed by RHH-type transcriptional regulator, proline utilization regulon repressor / proline dehydrogenase / delta 1-pyrroline-5-carboxylate dehydrogenase: putA.

GABA biosynthesis, eukaryotes, putrescine => GABA (module M00135, partly present):
1) Putrescine => N-Acetylputrescine. Reaction R01156. No gene is listed for this step.
2) N-Acetylputrescine => N4-Acetylaminobutanal. N-Acetylputrescine + H2O + Oxygen <=> N4-Acetylaminobutanal + Ammonia + Hydrogen peroxide (R04025, EC 1.4.3.4). Catalysed by monoamine oxidase: Q6344_05885.
3) N4-Acetylaminobutanal => 4-Acetamidobutanoate. N4-Acetylaminobutanal + NAD+ + H2O <=> 4-Acetamidobutanoate + NADH + H+ (R05050, EC 1.2.1.3). Catalysed by aldehyde dehydrogenase (NAD+): Q6344_07995.
4) 4-Acetamidobutanoate => 4-Aminobutanoate. Reaction R01987. No gene is listed for this step.

Further reactions:
* gamma-L-Glutamylputrescine => gamma-Glutamyl-gamma-aminobutyraldehyde. gamma-L-Glutamylputrescine + H2O + Oxygen <=> gamma-Glutamyl-gamma-aminobutyraldehyde + Ammonia + Hydrogen peroxide (R07415, EC 1.4.3.-). Catalysed by gamma-glutamylputrescine oxidase: Q6344_08860.
* (S)-1-Pyrroline-5-carboxylate <=> L-Proline. L-Proline + NAD+ <=> (S)-1-Pyrroline-5-carboxylate + NADH + H+ (R01248, EC 1.5.1.2). Catalysed by pyrroline-5-carboxylate reductase: proC.
* L-Ornithine => Putrescine. L-Ornithine <=> Putrescine + CO2 (R00670, EC 4.1.1.17). Catalysed by ornithine decarboxylase: Q6344_00225.
* 4-Guanidinobutanamide => 4-Guanidinobutanoate. 4-Guanidinobutanamide + H2O <=> 4-Guanidinobutanoate + Ammonia (R03180, EC 3.5.1.4). Catalysed by amidase: Q6344_02565.
* 4-Guanidinobutanoate <=> 4-Aminobutanoate. 4-Guanidinobutanoate + H2O <=> 4-Aminobutanoate + Urea (R01990, EC 3.5.3.7). Catalysed by guanidinobutyrase: speB (Q6344_08305).
* Agmatine => N-Carbamoylputrescine. Agmatine + H2O <=> N-Carbamoylputrescine + Ammonia (R01416, EC 3.5.3.12). Catalysed by agmatine deiminase: aguA (Q6344_08875).
* N-Carbamoylputrescine => Putrescine. N-Carbamoylputrescine + H2O <=> Putrescine + CO2 + Ammonia (R01152, EC 3.5.1.53). Catalysed by N-carbamoylputrescine amidase: aguB (Q6344_08870).
* 4-Aminobutyraldehyde => 4-Aminobutanoate. 4-Aminobutyraldehyde + NADP+ + H2O <=> 4-Aminobutanoate + NADPH + H+ (R01986, EC 1.2.1.3). Catalysed by aldehyde dehydrogenase (NAD+): Q6344_07995.
* 4-Aminobutyraldehyde => 4-Aminobutanoate. 4-Aminobutyraldehyde + NAD+ + H2O <=> 4-Aminobutanoate + NADH + H+ (R02549, EC 1.2.1.3). Catalysed by aldehyde dehydrogenase (NAD+): Q6344_07995.
* Carboxyspermidine => Spermidine. Carboxyspermidine <=> Spermidine + CO2 (R09081, EC 4.1.1.96). Catalysed by carboxynorspermidine decarboxylase: Q6344_07860.
* Creatinine => N-Methylhydantoin. Creatinine + H2O <=> N-Methylhydantoin + Ammonia (R02922, EC 3.5.4.21). Catalysed by cytosine/creatinine deaminase: Q6344_12180.
* N-Methylhydantoin <=> N-Carbamoylsarcosine. ATP + N-Methylhydantoin + 2 H2O <=> ADP + Orthophosphate + N-Carbamoylsarcosine (R03187, EC 3.5.2.14). Catalysed by N-methylhydantoinase A: Q6344_07140; N-methylhydantoinase B: Q6344_07145.
* L-Glutamate 5-semialdehyde => L-Glutamate. L-Glutamate 5-semialdehyde + NAD+ + H2O <=> L-Glutamate + NADH + H+ (R00245, EC 1.2.1.88). Catalysed by RHH-type transcriptional regulator, proline utilization regulon repressor / proline dehydrogenase / delta 1-pyrroline-5-carboxylate dehydrogenase: putA.
* (S)-1-Pyrroline-5-carboxylate => L-Glutamate. (S)-1-Pyrroline-5-carboxylate + NAD+ + 2 H2O <=> L-Glutamate + NADH + H+ (R00707, EC 1.2.1.88). Catalysed by RHH-type transcriptional regulator, proline utilization regulon repressor / proline dehydrogenase / delta 1-pyrroline-5-carboxylate dehydrogenase: putA.
* L-1-Pyrroline-3-hydroxy-5-carboxylate => Hydroxyproline. Hydroxyproline + NAD+ <=> L-1-Pyrroline-3-hydroxy-5-carboxylate + NADH + H+ (R03291, EC 1.5.1.2). Catalysed by pyrroline-5-carboxylate reductase: proC.
* L-1-Pyrroline-3-hydroxy-5-carboxylate => Hydroxyproline. Hydroxyproline + NADP+ <=> L-1-Pyrroline-3-hydroxy-5-carboxylate + NADPH + H+ (R03293, EC 1.5.1.2). Catalysed by pyrroline-5-carboxylate reductase: proC.
* L-4-Hydroxyglutamate semialdehyde => L-erythro-4-Hydroxyglutamate. L-erythro-4-Hydroxyglutamate + NADH + H+ <=> L-4-Hydroxyglutamate semialdehyde + NAD+ + H2O (R05051, EC 1.2.1.88). Catalysed by RHH-type transcriptional regulator, proline utilization regulon repressor / proline dehydrogenase / delta 1-pyrroline-5-carboxylate dehydrogenase: putA.
* L-erythro-4-Hydroxyglutamate => (4R)-4-Hydroxy-2-oxoglutarate. L-erythro-4-Hydroxyglutamate + 2-Oxoglutarate <=> (4R)-4-Hydroxy-2-oxoglutarate + L-Glutamate (R05052, EC 2.6.1.1). Catalysed by aspartate aminotransferase: Q6344_09800.
* L-1-Pyrroline-3-hydroxy-5-carboxylate => L-erythro-4-Hydroxyglutamate. L-1-Pyrroline-3-hydroxy-5-carboxylate + NAD+ + 2 H2O <=> L-erythro-4-Hydroxyglutamate + NADH + H+ (R04444, EC 1.2.1.88). Catalysed by RHH-type transcriptional regulator, proline utilization regulon repressor / proline dehydrogenase / delta 1-pyrroline-5-carboxylate dehydrogenase: putA.
* L-1-Pyrroline-3-hydroxy-5-carboxylate => L-erythro-4-Hydroxyglutamate. L-1-Pyrroline-3-hydroxy-5-carboxylate + NADP+ + 2 H2O <=> L-erythro-4-Hydroxyglutamate + NADPH + H+ (R04445, EC 1.2.1.88). Catalysed by RHH-type transcriptional regulator, proline utilization regulon repressor / proline dehydrogenase / delta 1-pyrroline-5-carboxylate dehydrogenase: putA.
* Carboxynorspermidine => Norspermidine. Carboxynorspermidine <=> Norspermidine + CO2 (R09082, EC 4.1.1.96). Catalysed by carboxynorspermidine decarboxylase: Q6344_07860.

Modules complete in this genome:
* Proline biosynthesis, glutamate => proline (M00015)
* Proline degradation, proline => glutamate (M00970)
